L-threonine biosynthesis in Galactobacter caseinivorans

Class: Amino-acid biosynthesis. Proteins placed by automatic annotation (unreviewed entries).

Sub-pathway: L-threonine from L-aspartate
Step 1 of 5: aspartate kinase (EC 2.7.2.4). Genes: DWQ67_11110 (A0A496PHN7)
  L-aspartate + ATP = 4-phospho-L-aspartate + ADP [RHEA:23776]
Step 2 of 5: aspartate-semialdehyde dehydrogenase (EC 1.2.1.11). Genes: asd (DWQ67_00895, A0A496PLN9)
  L-aspartate 4-semialdehyde + phosphate + NADP(+) = 4-phospho-L-aspartate + NADPH + H(+) [RHEA:24284]
Step 3 of 5: homoserine dehydrogenase (EC 1.1.1.3). Genes: DWQ67_03175 (A0A496PMT4)
  L-homoserine + NAD(+) = L-aspartate 4-semialdehyde + NADH + H(+) [RHEA:15757]
  L-homoserine + NADP(+) = L-aspartate 4-semialdehyde + NADPH + H(+) [RHEA:15761]
Step 4 of 5: homoserine kinase (EC 2.7.1.39). Genes: thrB (DWQ67_03185, A0A496PMV3)
  L-homoserine + ATP = O-phospho-L-homoserine + ADP + H(+) [RHEA:13985]
Step 5 of 5: threonine synthase (EC 4.2.3.1). Genes: DWQ67_03180 (A0A496PN11)
  O-phospho-L-homoserine + H2O = L-threonine + phosphate [RHEA:10840]
